UDP-alpha-D-glucuronate biosynthesis in Legionella rubrilucens

Class: Nucleotide-sugar biosynthesis. Proteins placed by automatic annotation (unreviewed entries).

Sub-pathway: UDP-alpha-D-glucuronate from UDP-alpha-D-glucose
Step 1 of 1: UDP-glucose 6-dehydrogenase (EC 1.1.1.22). Genes: ugd (Lrub_1167, A0A0W0XWP1)
  UDP-alpha-D-glucose + 2 NAD(+) + H2O = UDP-alpha-D-glucuronate + 2 NADH + 3 H(+) [RHEA:23596]
